Lysine metabolism in Lactobacillus hilgardii ATCC 8290
Subsystem of AGORA2 Lactobacillus hilgardii ATCC 8290, a genome-scale metabolic model of Lactobacillus hilgardii ATCC 8290, version 2.01. It holds 9 reactions and 10 genes.
Reactions are grouped by the subsystem they have in other AGORA2 strains.

1. 4-hydroxy-tetrahydrodipicolinate synthase
   L-Aspartate 4-semialdehyde + Pyruvate <=> 4-hydroxy-tetrahydrodipicolinate + Water + proton  (cytoplasm)
   Genes: 525327.3.1412.peg

2. 4-hydroxy-tetrahydrodipicolinate reductase
   4-hydroxy-tetrahydrodipicolinate + proton + Nicotinamide adenine dinucleotide - reduced <=> Water + Nicotinamide adenine dinucleotide + 2,3,4,5-Tetrahydrodipicolinate  (cytoplasm)
   Genes: 525327.3.1413.peg

3. L,L-diaminopimelate aminotransferase (irreversible)
   L-glutamate + Water + proton + 2,3,4,5-Tetrahydrodipicolinate => LL-2,6-Diaminoheptanedioate + 2-Oxoglutarate  (cytoplasm)
   Genes: 525327.3.1410.peg

4. diaminopimelate epimerase, EC 5.1.1.7
   LL-2,6-Diaminoheptanedioate <=> meso-2,6-Diaminoheptanedioate  (cytoplasm)
   Genes: 525327.3.peg.1407

5. diaminopimelate decarboxylase, EC 4.1.1.20
   meso-2,6-Diaminoheptanedioate + proton => Carbon dioxide + L-lysine  (cytoplasm)
   Genes: 525327.3.1542_21.peg

6. Acetyl-L,L-diaminopimelate aminotransferase, EC 2.6.1.-
   2-Oxoglutarate + N6-Acetyl-LL-2,6-diaminoheptanedioate <=> N Acetyl L 2 amino 6 oxopimelate + L-glutamate  (cytoplasm)
   Genes: 525327.3.1411.peg or 525327.3.166.peg

7. N-acetyl-L,L-diaminopimelate deacetylase irreversible
   Water + N6-Acetyl-LL-2,6-diaminoheptanedioate => LL-2,6-Diaminoheptanedioate + Acetate  (cytoplasm)
   Genes: 525327.3.1407_17.peg

8. dihydrodipicolinate synthase, EC 4.3.3.7
   L-Aspartate 4-semialdehyde + Pyruvate => 2,3-Dihydrodipicolinate + 2 Water + proton  (cytoplasm)
   Genes: 525327.3.peg.1412

9. dihydrodipicolinate reductase (NADPH), EC 1.3.1.26
   2,3-Dihydrodipicolinate + proton + Nicotinamide adenine dinucleotide phosphate - reduced => Nicotinamide adenine dinucleotide phosphate + 2,3,4,5-Tetrahydrodipicolinate  (cytoplasm)
   Genes: 525327.3.peg.1413

Genes: 525327.3.1410.peg, 525327.3.1413.peg, 525327.3.1412.peg, 525327.3.1411.peg, 525327.3.166.peg, 525327.3.1407_17.peg, 525327.3.1542_21.peg, 525327.3.peg.1407, 525327.3.peg.1413, 525327.3.peg.1412